L-serine biosynthesis II

Organism: Trifolium pratense
Source: RedcloverCyc enzyme list, placed on PMN pathways by enzyme name (computationally predicted pathway/genome database)
The source copy stores no step order; order and directions below are inferred from shared metabolites.

Identifier: PWY-8011
Synonyms: glycerate–serine pathway
Pathway class: L-serine Biosynthesis
Linked pathways: 3-phospho-D-glycerate -> glycolysis IV (plant cytosol)
Expected taxonomic range: Viridiplantae
Expected taxonomic range: Viridiplantae
References: PMID 29593770, 10970181, 9177031, 21205613, 23098902, 13385257, 4315933

Summary (from the reference record of this pathway):
General Background L-serine biosynthesis is a major metabolic pathway in many organisms. Its end product, L-serine, is not only used in protein synthesis, but also as a precursor for the biosynthesis of glycine, cysteine, tryptophan, and phospholipids. In addition, it directly or indirectly serves as a source of one-carbon units for the biosynthesis of various compounds. Three different L-serine biosynthetic pathways operate in plants. The best studied pathway occurs in relation to photorespiration, where serine is formed from two molecules of glycine. Another pathway, which operates in plastids and forms 3-phosphooxypyruvate as an intermediate, is described in L-serine biosynthesis I. The third pathway, described here, is initiated in the cytosol and involves a (R)-glycerate intermediate. Sbout This Pathway The glycerate–serine pathway is initiated in the cytosol by the enzyme EC 3.1.3.38, 3-phosphoglycerate phosphatase (PGA phosphatase). This enzyme, which has been described in 1971 [PMID 10970181], has not been studied since and the gene encoding it is not known yet. The enzyme has a broad specificity, but 3-phospho-D-glycerate is its preferred substrate. It is confined to the cytosol and is active at low pH (optimum pH 5.9). Its activity was found high in a C4 plant (sorghum), where serine formation via the photorespiratory pathway is very limited due to a low or absent photorespiration. So far PGA phosphatase has only been reported from plants. The second step of the pathway is catalyzed by isoforms of glycerate dehydrogenase/hydroxypyruvate reductases (HPRs). Three isoforms of hydroxypyruvate reductase have been described in plants - a peroxisomal form (HPR1) [PMID 9177031], a cytosolic form (HPR2) [PMID 3548703, 3281657, 16667010, 2039466, 18952776], and a plastidal form (HPR3) [PMID 16666441, 21205613]. While the cytosolic isoform is the most relevant to this cytosolic pathway, it is not impossible that the pathway occurs under certain conditions also in the peroxisome or plastid [PMID 29593770]. Enzymes catalyzing the last step of the pathway, aminotransferases that form L-serine from hydroxypyruvate, exist in the peroxisome, cytosol and plastid [PMID 21205613]. The reaction can proceed with either L-alanine (EC 2.6.1.51, serine—pyruvate transaminase) or glycine (EC 2.6.1.45, serine—glyoxylate transaminase) as the amino group donor. The Arabidopsis enzyme AGT1, which is classified as EC 2.6.1.14, asparagine—oxo-acid transaminase, can transaminate hydroxypyruvate using L-alanine, L-asparagine, glycine and other amino acids [PMID 23098902]. While the first enzyme of the pathway has so far been described only from plants, the later steps of the pathway, resulting in the production of L-serine from (R)-glycerate, have been described from animals [PMID 13385257] and bacteria [PMID 4315933].

Steps:
1. H2O + 3-phospho-D-glycerate => D-glycerate + phosphate (EC 3.1.3.38; 3-PHOSPHOGLYCERATE-PHOSPHATASE-RXN; location: periplasm (sensu Gram-negative Bacteria))
   no enzyme is linked to this step in the database
2. D-glycerate + NAD(P)+ <=> hydroxypyruvate + NAD(P)H + H+ (EC 1.1.1.81; HYDROXYPYRUVATE-REDUCTASE-RXN)
   enzyme: hydroxypyruvate reductase, encoded by TP57577_TGAC_V2_GENE14677, TP57577_TGAC_V2_GENE14687, TP57577_TGAC_V2_GENE36351, TP57577_TGAC_V2_GENE25511, TP57577_TGAC_V2_GENE2480, TP57577_TGAC_V2_GENE37728, TP57577_TGAC_V2_GENE37787, TP57577_TGAC_V2_GENE11070
3. glycine + hydroxypyruvate <=> glyoxylate + L-serine (EC 2.6.1.45; SERINE-GLYOXYLATE-AMINOTRANSFERASE-RXN)
   enzyme: serine-glyoxylate aminotransferase, encoded by TP57577_TGAC_V2_GENE8487, TP57577_TGAC_V2_GENE19354
4. L-alanine + hydroxypyruvate <=> pyruvate + L-serine (EC 2.6.1.51; SERINE--PYRUVATE-AMINOTRANSFERASE-RXN)
   no enzyme is linked to this step in the database
   follows step 2

Genes (10): TP57577_TGAC_V2_GENE14677, TP57577_TGAC_V2_GENE14687, TP57577_TGAC_V2_GENE36351, TP57577_TGAC_V2_GENE25511, TP57577_TGAC_V2_GENE2480, TP57577_TGAC_V2_GENE37728, TP57577_TGAC_V2_GENE37787, TP57577_TGAC_V2_GENE11070, TP57577_TGAC_V2_GENE8487, TP57577_TGAC_V2_GENE19354
